61622 (GEMsforTrophicLevels): Beta-alanine metabolism
Organism: Rhinopithecus roxellana
17 reactions and 22 genes.

1. HMR_4078, EC 1.5.3.17
   H2O + O2 + spermine -> 3-amino-propanal + H2O2 + spermidine  (cytosol)
   Genes: SMOX

2. Aldehyde Dehydrogenase (NAD+) (HMR_4079), EC 1.2.1.3
   3-amino-propanal + H2O + NADP+ -> beta-alanine + 2 H+ + NADPH  (cytosol)
   Genes: ALDH1B1 or ALDH2 or ALDH7A1 or ALDH3A2 or ALDH9A1 or LOC104659875

3. HMR_4425, EC 6.3.2.11
   ATP + beta-alanine + histidine -> AMP + carnosine + H+ + PPi  (cytosol)
   Genes: CARNS1
   Evidence: PMID 448355, 487087

4. HMR_4427, EC 3.4.13.3, 3.4.13.20
   carnosine + H2O -> beta-alanine + histidine  (cytosol)
   Genes: CNDP2 or CNDP1
   Evidence: PMID 2334521, 4026801

5. HMR_7993, EC 1.2.1.3
   3-amino-propanal + H2O + NAD+ -> beta-alanine + 2 H+ + NADH  (cytosol)
   Genes: ALDH1B1 or ALDH2 or ALDH7A1 or ALDH3A2 or ALDH9A1 or LOC104659875

6. HMR_7991
   H2O + O2 + spermidine -> 1,3-diaminopropane + 4-aminobutanal + H2O2  (cytosol)

7. HMR_7992, EC 1.4.3.6, 1.4.3.21, 1.4.3.22
   1,3-diaminopropane + H2O + O2 -> 3-amino-propanal + H+ + H2O2 + NH3  (cytosol)
   Genes: AOC2 or ENSRROG00000029395 or AOC1

8. 1, 3-Diaminopropane:Oxygen Oxidoreductase (Deaminating) (13DAMPPOX), EC 1.4.3.6
   1,3-diaminopropane + H2O + O2 -> 3-amino-propanal + H2O2 + NH4+  (cytosol)
   Genes: AOC2 or ENSRROG00000029395 or AOC1
   Evidence: PMID 15035803, 8920635, 9653080

9. HMR_4689
   4-aminobutanal + H2O + NAD+ -> 4-aminobutyrate + 2 H+ + NADH  (cytosol)
   Genes: ALDH9A1

10. HMR_4174, EC 4.1.1.11, 4.1.1.15
   aspartate + H+ -> beta-alanine + CO2  (cytosol)
   Genes: GAD2 or GAD1
   Evidence: PMID 10411630, 12887686, 1516767, 2878977, 6387051, 6707648

11. HMR_4330, EC 2.6.1.55, 2.6.1.19
   3-oxopropanoate + glutamate <-> AKG + beta-alanine  (mitochondria)
   Genes: ABAT
   Evidence: PMID 10447691, 23842, 3113494, 3132542, 4154214, 4719123, 7851425

12. HMR_4347, EC 3.5.1.6
   3-ureidopropionate + H+ + H2O -> beta-alanine + CO2 + NH3  (cytosol)
   Genes: UPB1
   Evidence: PMID 10542323, 15638804, 3678231

13. HMR_4688, EC 1.2.1.3, 1.2.1.19
   4-aminobutanal + H2O + NAD+ -> 4-aminobutyrate + 2 H+ + NADH  (mitochondria)
   Genes: ALDH1B1 or ALDH2 or ALDH7A1 or ALDH3A2 or ALDH9A1 or LOC104659875
   Evidence: PMID 2925663, 8155713, 8269919, 8786138, 9417993

14. HMR_4735, EC 4.2.1.17
   acrylyl-CoA + H2O <-> 3-hydroxypropionyl-CoA  (mitochondria)
   Genes: HADHA and EHHADH and ECHS1
   Evidence: PMID 10671535

15. 3-Hydroxyisobutyryl-Coenzyme A Hydrolase (3HPCOAHYD), EC 3.1.2.4
   H2O + 3-hydroxypropionyl-CoA -> CoA + H+ + hydracrylate  (cytosol)
   Genes: HIBCH
   Evidence: PMID 8824301

16. Beta-Aminopropion Aldehyde:NAD+ Oxidoreductase, Mitochondrial (BAMPPALDOXm), EC 1.5.1.12
   H2O + NAD+ + 3-amino-propanal -> beta-alanine + 2 H+ + NADH  (mitochondria)
   Genes: ALDH1B1 or ALDH2 or ALDH4A1

17. Propenoyl Coenzyme A Hydrolase, Peroxisomal (PRPNCOAHYDx), EC 4.2.1.17
   H2O + acrylyl-CoA -> 3-hydroxypropionyl-CoA  (peroxisome)
   Genes: EHHADH
   Evidence: PMID 8188243